Organism: Burkholderia vietnamiensis G4. Proteins placed by automatic annotation (unreviewed entries).

Member: glutamate racemase (EC 5.1.1.3). Genes: murI (Bcep1808_2282, A4JG78)
  L-glutamate = D-glutamate [RHEA:12813]
Member: UDP-N-acetylglucosamine 1-carboxyvinyltransferase (EC 2.5.1.7). Genes: murA (Bcep1808_0402, A4JAW1)
  phosphoenolpyruvate + UDP-N-acetyl-alpha-D-glucosamine = UDP-N-acetyl-3-O-(1-carboxyvinyl)-alpha-D-glucosamine + phosphate [RHEA:18681]
Member: UDP-N-acetylmuramoyl-L-alanyl-D-glutamate--2,6-diaminopimelate ligase (EC 6.3.2.13). Genes: murE (Bcep1808_0530, A4JB89)
  UDP-N-acetyl-alpha-D-muramoyl-L-alanyl-D-glutamate + meso-2,6-diaminopimelate + ATP = UDP-N-acetyl-alpha-D-muramoyl-L-alanyl-gamma-D-glutamyl-meso-2,6-diaminopimelate + ADP + phosphate + H(+) [RHEA:23676]
Member: peptidoglycan glycosyltransferase (EC 2.4.99.28). Genes: Bcep1808_0369 (A4JAS9), ftsW (Bcep1808_0534, A4JB93), Bcep1808_1874 (A4JF24), mrdB (Bcep1808_3198, A4JIT6), Bcep1808_3519 (A4JJQ3), Bcep1808_4891 (A4JNJ5), Bcep1808_5087 (A4JP35)
  [GlcNAc-(1->4)-Mur2Ac(oyl-L-Ala-gamma-D-Glu-L-Lys-D-Ala-D-Ala)](n)-di-trans,octa-cis-undecaprenyl diphosphate + beta-D-GlcNAc-(1->4)-Mur2Ac(oyl-L-Ala-gamma-D-Glu-L-Lys-D-Ala-D-Ala)-di-trans,octa-cis-undecaprenyl diphosphate = [GlcNAc-(1->4)-Mur2Ac(oyl-L-Ala-gamma-D-Glu-L-Lys-D-Ala-D-Ala)](n+1)-di-trans,octa-cis-undecaprenyl diphosphate + di-trans,octa-cis-undecaprenyl diphosphate + H(+) [RHEA:23708]
Member: UDP-N-acetylmuramoyl-tripeptide--D-alanyl-D-alanine ligase (EC 6.3.2.10). Genes: murF (Bcep1808_0531, A4JB90)
  D-alanyl-D-alanine + UDP-N-acetyl-alpha-D-muramoyl-L-alanyl-gamma-D-glutamyl-meso-2,6-diaminopimelate + ATP = UDP-N-acetyl-alpha-D-muramoyl-L-alanyl-gamma-D-glutamyl-meso-2,6-diaminopimeloyl-D-alanyl-D-alanine + ADP + phosphate + H(+) [RHEA:28374]
Other members. Genes: ftsI (Bcep1808_0529, A4JB88), murJ (Bcep1808_2643, A4JH82), Bcep1808_2989 (A4JI77), mrdA (Bcep1808_3197, A4JIT5), ftsI (Bcep1808_4797, A4JNA1)

Pathway: peptidoglycan biosynthesis (cell wall biogenesis) in Burkholderia vietnamiensis G4.
